MapMan bin: RNA biosynthesis > transcriptional regulation > Homeobox  transcription factor superfamily > transcription factor (PHD)
Species: Marchantia polymorpha
Database: MapMan bin assignment (PLAZA 5.0)
Identifier: 15.5.3.8
Parent bin: RNA biosynthesis > transcriptional regulation > Homeobox  transcription factor superfamily

Genes assigned to this bin (1):
- Mapoly0080s0093
